Organism: Aggregatimonas sangjinii. Proteins placed by automatic annotation (unreviewed entries).

Other members. Genes: glgB (FGM00_04310, A0A5B7SQV5)

Pathway: glycogen biosynthesis (glycan biosynthesis) in Aggregatimonas sangjinii.
